Organism: Martinezella leucaenae. Proteins placed by automatic annotation (unreviewed entries).

Sub-pathway: phenylpyruvate from prephenate
Step 1 of 1: prephenate dehydratase (EC 4.2.1.51). Genes: GGE60_005395 (A0A7W6ZYQ5), GGE60_005696 (A0A7W6ZZM6), GGE60_005829 (A0A7W7ENJ0)
  prephenate + H(+) = 3-phenylpyruvate + CO2 + H2O [RHEA:21648]

Pathway: L-phenylalanine biosynthesis (amino-acid biosynthesis) in Martinezella leucaenae.
